Glyoxylate and dicarboxylate metabolism - Lycium barbarum (goji berry)
KEGG pathway lbb00630
Organism: Lycium barbarum (goji berry) (Eukaryotes > Plants > Eudicots > Nightshade family)
Derived from the reference map by orthology, which does not show that the pathway is active here.
Class: Metabolism > Carbohydrate metabolism

Photorespiration (module M00532, complete in this genome)
1) D-Ribulose 1,5-bisphosphate => 2-Phosphoglycolate + 3-Phospho-D-glycerate. D-Ribulose 1,5-bisphosphate + Oxygen <=> 3-Phospho-D-glycerate + 2-Phosphoglycolate (R03140, EC 4.1.1.39). Catalysed by ribulose-bisphosphate carboxylase large chain: rbcL (39333115), 132640953, 132609221; ribulose-bisphosphate carboxylase small chain: 132631998, 132631999, 132632000, 132618918, 132618919, 132603375, 132622971, 132623341, 132623372, 132623505, 132623771.
2) 2-Phosphoglycolate => Glycolate. 2-Phosphoglycolate + H2O <=> Glycolate + Orthophosphate (R01334, EC 3.1.3.18). Catalysed by phosphoglycolate phosphatase: 132614008, 132615117.
3) Glycolate + Oxygen <=> Glyoxylate + Hydrogen peroxide (R00475, EC 1.1.3.15). Catalysed by (S)-2-hydroxy-acid oxidase: 132629359, 132616744, 132633512, 132633513, 132609192.
4) Hydrogen peroxide => Oxygen. 2 Hydrogen peroxide <=> Oxygen + 2 H2O (R00009, EC 1.11.1.6). Catalysed by catalase: 132628210, 132621194, 132604187, 132604188.
5) From the product of step 3: Glyoxylate + L-Glutamate => 2-Oxoglutarate + Glycine. Glycine + 2-Oxoglutarate <=> Glyoxylate + L-Glutamate (R00372, EC 2.6.1.4, 2.6.1.44). Catalysed by alanine-glyoxylate transaminase / serine-glyoxylate transaminase / serine-pyruvate transaminase: 132604582; glutamate--glyoxylate aminotransferase: 132624683, 132625552, 132641124.
Alternative to step 5: Glyoxylate => Glycine. L-Alanine + Glyoxylate <=> Pyruvate + Glycine (R00369, EC 2.6.1.44). Catalysed by alanine-glyoxylate transaminase / serine-glyoxylate transaminase / serine-pyruvate transaminase: 132604582; glutamate--glyoxylate aminotransferase: 132624683, 132625552, 132641124.
6) Glycine => L-Serine. 5,10-Methylenetetrahydrofolate + Glycine + H2O <=> Tetrahydrofolate + L-Serine (R00945, EC 2.1.2.1). Catalysed by glycine hydroxymethyltransferase: 132598683, 132635878, 132604223, 132604224, 132621975, 132622129, 132604393, 132624356, 132640761, 132606362, 132627669.
7) L-Serine + Glyoxylate <=> Hydroxypyruvate + Glycine (R00588, EC 2.6.1.45). Catalysed by alanine-glyoxylate transaminase / serine-glyoxylate transaminase / serine-pyruvate transaminase: 132604582.
8) Hydroxypyruvate => D-Glycerate. D-Glycerate + NAD+ <=> Hydroxypyruvate + NADH + H+ (R01388, EC 1.1.1.29, 1.1.1.81). Catalysed by glycerate dehydrogenase: 132599335; glyoxylate/hydroxypyruvate reductase: 132645630, 132645631, 132617493, 132634998. Alternatively: D-Glycerate + NADP+ <=> Hydroxypyruvate + NADPH + H+ (R01392, EC 1.1.1.79, 1.1.1.81). Catalysed by glyoxylate/hydroxypyruvate reductase: 132645630, 132645631, 132617493, 132634998; glyoxylate/succinic semialdehyde reductase: 132631609, 132633480.
9) D-Glycerate => 3-Phospho-D-glycerate. ATP + D-Glycerate <=> ADP + 3-Phospho-D-glycerate (R01514, EC 2.7.1.31). Catalysed by D-glycerate 3-kinase: 132633363.
10) From the product of step 7: Glycine => Ammonia. Glycine + Tetrahydrofolate + NAD+ <=> 5,10-Methylenetetrahydrofolate + Ammonia + CO2 + NADH + H+ (R01221, EC 1.4.1.27). Catalysed by glycine cleavage system P protein (glycine dehydrogenase): 132635899; dihydrolipoyl dehydrogenase: 132598429, 132604479, 132640319, 132640331; glycine cleavage system T protein (aminomethyltransferase): 132621590; glycine cleavage system H protein: 132622821, 132640629, 132606284, 132609748.

Glyoxylate cycle (module M00012, complete in this genome)
1) Acetyl-CoA + Oxaloacetate <=> Citrate. Citrate + CoA <=> Acetyl-CoA + H2O + Oxaloacetate (R00351, EC 2.3.3.1). Catalysed by citrate synthase: 132636566, 132645065.
2) Citrate <=> cis-Aconitate. Citrate <=> cis-Aconitate + H2O (R01325, EC 4.2.1.3). Catalysed by aconitate hydratase: 132616726, 132617880, 132636643.
3) cis-Aconitate <=> Isocitrate. Isocitrate <=> cis-Aconitate + H2O (R01900, EC 4.2.1.3). Catalysed by aconitate hydratase: 132616726, 132617880, 132636643.
4) Isocitrate => Glyoxylate. Isocitrate <=> Succinate + Glyoxylate (R00479, EC 4.1.3.1). Catalysed by isocitrate/methylisocitrate lyase: 132620360.
5) Acetyl-CoA + Glyoxylate <=> (S)-Malate. (S)-Malate + CoA <=> Acetyl-CoA + H2O + Glyoxylate (R00472, EC 2.3.3.9). Catalysed by malate synthase: 132632501, 132632504.
6) (S)-Malate <=> Oxaloacetate. (S)-Malate + NAD+ <=> Oxaloacetate + NADH + H+ (R00342, EC 1.1.1.37). Catalysed by malate dehydrogenase: 132645761, 132609046; malate dehydrogenase: 132610033, 132598891, 132632941, 132619152, 132636434, 132622250.

Further reactions
Acetyl-CoA => Acetoacetyl-CoA. 2 Acetyl-CoA <=> CoA + Acetoacetyl-CoA (R00238, EC 2.3.1.9). Catalysed by acetyl-CoA C-acetyltransferase: 132615855, 132616468, 132641008.
Formate <=> CO2. Formate + NAD+ <=> H+ + CO2 + NADH (R00519, EC 1.17.1.9). Catalysed by formate dehydrogenase: 132621519.
Oxalate => Oxalyl-CoA. ATP + Oxalate + CoA <=> AMP + Diphosphate + Oxalyl-CoA (R01558, EC 6.2.1.8). Catalysed by oxalate---CoA ligase: 132631902, 132639259.
Glycolate <=> Glyoxylate. Glycolate + NADP+ <=> Glyoxylate + NADPH + H+ (R00465, EC 1.1.1.79). Catalysed by glyoxylate/hydroxypyruvate reductase: 132645630, 132645631, 132617493, 132634998; glyoxylate/succinic semialdehyde reductase: 132631609, 132633480.
Glycolate <=> Glyoxylate. Glycolate + NAD+ <=> Glyoxylate + NADH + H+ (R00717, EC 1.1.1.29). Catalysed by glycerate dehydrogenase: 132599335.
L-Glutamate => L-Glutamine. ATP + L-Glutamate + Ammonia <=> ADP + Orthophosphate + L-Glutamine (R00253, EC 6.3.1.2). Catalysed by glutamine synthetase: 132613798, 132614209, 132640557, 132645019.
L-Glutamine + 2-Oxoglutarate => L-Glutamate. 2 L-Glutamate + 2 Oxidized ferredoxin <=> L-Glutamine + 2-Oxoglutarate + 2 Reduced ferredoxin + 2 H+ (R00021, EC 1.4.7.1). Catalysed by glutamate synthase (ferredoxin): 132636141.
Acetate => Acetyl-CoA. ATP + Acetate + CoA <=> AMP + Diphosphate + Acetyl-CoA (R00235, EC 6.2.1.1). Catalysed by acetyl-CoA synthetase: 132603368, 132624043; acetate/butyrate---CoA ligase: 132604506, 132626643.
N-Formylderivatives => Formate. Formamide + H2O <=> Formate + Ammonia (R00524, EC 3.5.1.49). Catalysed by formamidase: 132624796.
N-Formylderivatives => Formate. 10-Formyltetrahydrofolate + H2O <=> Formate + Tetrahydrofolate (R00944, EC 3.5.1.10). Catalysed by formyltetrahydrofolate deformylase: 132635131, 132641032.

Modules complete in this genome
Glyoxylate cycle (M00012)
Glycine cleavage system (M00621)
Photorespiration (M00532)
